Pathway: Taurine and hypotaurine metabolism - Limosilactobacillus vaginalis
KEGG pathway lva00430
Organism: Limosilactobacillus vaginalis (Prokaryotes > Bacteria > Bacilli > Limosilactobacillus)
The steps and any description are KEGG's general ones. This genome's genes are matched to them by orthology.
Class: Metabolism > Metabolism of other amino acids

[Phosphate acetyltransferase-acetate kinase pathway, acetyl-CoA => acetate (module M00579, complete in this genome)]
(1) Acetyl-CoA <=> Acetyl phosphate. Acetyl-CoA + Orthophosphate <=> CoA + Acetyl phosphate (R00230, EC 2.3.1.8). Catalysed by phosphate acetyltransferase: pta (LV515_01985).
(2) Acetyl phosphate <=> Acetate. ATP + Acetate <=> ADP + Acetyl phosphate (R00315, EC 2.7.2.1). Catalysed by acetate kinase: LV515_02740.

[Modules complete in this genome]
* Phosphate acetyltransferase-acetate kinase pathway, acetyl-CoA => acetate (M00579)
